A KEGG organism pathway
Organism: Thermococcus radiotolerans (Prokaryotes > Archaea > Methanobacteriota > Thermococcus)
The steps and any description are KEGG's general ones. This genome's genes are matched to them by orthology.

[Reactions]
- Acetoacetyl-[acp] <=> (3R)-3-Hydroxybutanoyl-[acyl-carrier protein]. (3R)-3-Hydroxybutanoyl-[acyl-carrier protein] + NADP+ <=> Acetoacetyl-[acp] + NADPH + H+ (R04533, EC 1.1.1.100). Catalysed by 3-oxoacyl-[acyl-carrier protein] reductase: A3L10_02285, A3L10_03495.
- 3-Oxohexanoyl-[acp] <=> (3R)-3-Hydroxyhexanoyl-[acyl-carrier protein]. (3R)-3-Hydroxyhexanoyl-[acyl-carrier protein] + NADP+ <=> 3-Oxohexanoyl-[acp] + NADPH + H+ (R04953, EC 1.1.1.100). Catalysed by 3-oxoacyl-[acyl-carrier protein] reductase: A3L10_02285, A3L10_03495.
- 3-Oxooctanoyl-[acp] <=> (3R)-3-Hydroxyoctanoyl-[acyl-carrier protein]. (3R)-3-Hydroxyoctanoyl-[acyl-carrier protein] + NADP+ <=> 3-Oxooctanoyl-[acp] + NADPH + H+ (R04536, EC 1.1.1.100). Catalysed by 3-oxoacyl-[acyl-carrier protein] reductase: A3L10_02285, A3L10_03495.
- 3-Oxodecanoyl-[acp] <=> (3R)-3-Hydroxydecanoyl-[acyl-carrier protein]. (3R)-3-Hydroxydecanoyl-[acyl-carrier protein] + NADP+ <=> 3-Oxodecanoyl-[acp] + NADPH (R04534, EC 1.1.1.100). Catalysed by 3-oxoacyl-[acyl-carrier protein] reductase: A3L10_02285, A3L10_03495.
- 3-Oxododecanoyl-[acp] <=> (3R)-3-Hydroxydodecanoyl-[acyl-carrier protein]. (3R)-3-Hydroxydodecanoyl-[acyl-carrier protein] + NADP+ <=> 3-Oxododecanoyl-[acp] + NADPH + H+ (R04964, EC 1.1.1.100). Catalysed by 3-oxoacyl-[acyl-carrier protein] reductase: A3L10_02285, A3L10_03495.
- 3-Oxotetradecanoyl-[acp] <=> (3R)-3-Hydroxytetradecanoyl-[acyl-carrier protein]. (3R)-3-Hydroxytetradecanoyl-[acyl-carrier protein] + NADP+ <=> 3-Oxotetradecanoyl-[acp] + NADPH + H+ (R04566, EC 1.1.1.100). Catalysed by 3-oxoacyl-[acyl-carrier protein] reductase: A3L10_02285, A3L10_03495.
- 3-Oxohexadecanoyl-[acp] <=> (3R)-3-Hydroxypalmitoyl-[acyl-carrier protein]. (3R)-3-Hydroxypalmitoyl-[acyl-carrier protein] + NADP+ <=> 3-Oxohexadecanoyl-[acp] + NADPH + H+ (R04543, EC 1.1.1.100). Catalysed by 3-oxoacyl-[acyl-carrier protein] reductase: A3L10_02285, A3L10_03495.
- 3-Oxoacyl-[acyl-carrier protein] <=> (3R)-3-Hydroxyacyl-[acyl-carrier protein]. (3R)-3-Hydroxyacyl-[acyl-carrier protein] + NADP+ <=> 3-Oxoacyl-[acyl-carrier protein] + NADPH + H+ (R02767, EC 1.1.1.100). Catalysed by 3-oxoacyl-[acyl-carrier protein] reductase: A3L10_02285, A3L10_03495.
- 3-Oxostearoyl-[acp] <=> (3R)-3-Hydroxyoctadecanoyl-[acyl-carrier protein]. 3-Oxostearoyl-[acp] + NADPH + H+ <=> (3R)-3-Hydroxyoctadecanoyl-[acyl-carrier protein] + NADP+ (R07763, EC 1.1.1.100). Catalysed by 3-oxoacyl-[acyl-carrier protein] reductase: A3L10_02285, A3L10_03495.

The pathway described above: Fatty acid biosynthesis - Thermococcus radiotolerans
KEGG pathway trl00061
Class: Metabolism > Lipid metabolism
